One subsystem of EMBL GEMs Corynebacterium glyciniphilum AJ 3170, a genome-scale metabolic model of Corynebacterium glyciniphilum AJ 3170: 4 reactions and 4 genes.
The model file names no subsystems; reactions are grouped by the subsystem or pathway that their identifiers have in BiGG, VMH, KEGG or MetaCyc, so a group may be only a fragment of its pathway.

1. Acyl Carrier Protein Synthase, EC 3.6.1.-
   CoA + H2O → 2 H+ + Pantetheine 4'-phosphate + Adenosine 3',5'-bisphosphate  (cytosol)
   Genes: WP_081803748.1

2. 2C-methyl-D-erythritol 2,4 cyclodiphosphate dehydratase
   2-C-methyl-D-erythritol 2,4-cyclodiphosphate + H+ + Ferredoxin (reduced form 4:2) → 1-hydroxy-2-methyl-2-(E)-butenyl 4-diphosphate + H2O + Ferredoxin (oxidized form 4:2)  (cytosol)
   Genes: WP_038548120.1

3. Phosphopantothenate-cysteine ligase, EC 6.3.2.5
   D-4'-Phosphopantothenate + CTP + L-Cysteine → N-((R)-4-Phosphopantothenoyl)-L-cysteine + CDP + H+ + Phosphate  (cytosol)
   Genes: WP_081804047.1

4. Protoporphyrinogen oxidase (anaerobic, FAD)
   3 FAD + Protoporphyrinogen IX → 3 FADH2 + Protoporphyrin  (cytosol)
   Genes: WP_038545907.1

Genes: WP_081803748.1, WP_038548120.1, WP_081804047.1, WP_038545907.1

Subsystem: Vitamins and Cofactor Biosynthesis